Organism: Croceibacter atlanticus HTCC2559. Proteins placed by automatic annotation (unreviewed entries).

Member: phosphatidylglycerol--prolipoprotein diacylglyceryl transferase (EC 2.5.1.145). Genes: lgt (CA2559_06045, A3U7T1)
  L-cysteinyl-[prolipoprotein] + a 1,2-diacyl-sn-glycero-3-phospho-(1'-sn-glycerol) = an S-1,2-diacyl-sn-glyceryl-L-cysteinyl-[prolipoprotein] + sn-glycerol 1-phosphate + H(+) [RHEA:56712]

Pathway: lipoprotein biosynthesis (diacylglyceryl transfer) (protein modification) in Croceibacter atlanticus HTCC2559.
